A KEGG organism pathway
Organism: Sulfurifustis variabilis (Prokaryotes > Bacteria > other Gammaproteobacteria > Sulfurifustis)
Projected from a reference pathway through KEGG orthologs, so not all of it need apply to this organism.

Reactions
D-Ornithine <=> 5-Amino-2-oxopentanoic acid. D-Ornithine + 2-Oxo acid <=> 5-Amino-2-oxopentanoic acid + D-Amino acid (R02459, EC 2.6.1.21). Catalysed by D-alanine transaminase: SVA_0174.
D-Arginine <=> 5-Guanidino-2-oxopentanoate. D-Arginine + 2-Oxo acid <=> 5-Guanidino-2-oxopentanoate + D-Amino acid (R02924, EC 2.6.1.21). Catalysed by D-alanine transaminase: SVA_0174.
L-Alanine <=> D-Alanine (R00401, EC 5.1.1.1). Catalysed by alanine racemase: SVA_1914.
D-Alanine <=> Pyruvate. D-Alanine + 2-Oxoglutarate <=> Pyruvate + D-Glutamate (R01148, EC 2.6.1.21). Catalysed by D-alanine transaminase: SVA_0174.
D-Alanine => D-Alanyl-D-alanine. ATP + 2 D-Alanine <=> ADP + Orthophosphate + D-Alanyl-D-alanine (R01150, EC 6.3.2.4). Catalysed by D-alanine-D-alanine ligase: SVA_0698, SVA_1279.
D-Alanine <=> Pyruvate. D-Amino acid + Pyruvate <=> 2-Oxo acid + D-Alanine (R01344, EC 2.6.1.21). Catalysed by D-alanine transaminase: SVA_0174.
D-Glutamate => UDP-N-acetylmuramoyl-L-alanyl-D-glutamate. ATP + UDP-N-acetylmuramoyl-L-alanine + D-Glutamate <=> ADP + Orthophosphate + UDP-N-acetylmuramoyl-L-alanyl-D-glutamate (R02783, EC 6.3.2.9). Catalysed by UDP-N-acetylmuramoylalanine--D-glutamate ligase: SVA_0693.
D-Phenylalanine => Phenylpyruvate. D-Phenylalanine + H2O + Quinone <=> Phenylpyruvate + Ammonia + Hydroquinone (R01374, EC 1.4.5.1). Catalysed by D-amino-acid dehydrogenase: SVA_0777.
D-Phenylalanine <=> Phenylpyruvate. D-Phenylalanine + 2-Oxoglutarate <=> Phenylpyruvate + D-Glutamate (R01582, EC 2.6.1.21). Catalysed by D-alanine transaminase: SVA_0174.
LL-2,6-Diaminoheptanedioate <=> meso-2,6-Diaminoheptanedioate (R02735, EC 5.1.1.7). Catalysed by diaminopimelate epimerase: SVA_0518.
meso-2,6-Diaminoheptanedioate => L-Lysine. meso-2,6-Diaminoheptanedioate <=> L-Lysine + CO2 (R00451, EC 4.1.1.20). Catalysed by diaminopimelate decarboxylase: SVA_0514.
D-Lysine => 6-Amino-2-oxohexanoate. D-Lysine + 2-Oxo acid <=> 6-Amino-2-oxohexanoate + D-Amino acid (R02851, EC 2.6.1.21). Catalysed by D-alanine transaminase: SVA_0174.

This pathway is D-Amino acid metabolism - Sulfurifustis variabilis.
KEGG pathway sva00470
Class: Metabolism > Metabolism of other amino acids
